Phospholipid biosynthesis in Methylobacter S3L5C

Genome GCF_022788635.1 (Gammaproteobacteria); 7 of 8 orthologous groups present.

- PlsC, 1-acyl-sn-glycerol-3-phosphate acyltransferase (COG0204; EC 2.3.1.51): KKZ03_RS05790 (WP_243220579.1, 715 aa), KKZ03_RS10415 (WP_243221445.1, 264 aa), KKZ03_RS13145 (WP_243217284.1, 248 aa), KKZ03_RS17895 (WP_243218142.1, 268 aa)
- CdsA, CDP-diglyceride synthetase (COG0575; EC 2.7.7.41): KKZ03_RS00450 (WP_243219200.1, 297 aa)
- Cls, Phosphatidylserine/phosphatidylglycerophosphate/cardiolipin synthase (COG1502; EC 2.7.8.8): KKZ03_RS17135 (WP_243218002.1, 531 aa), KKZ03_RS20240 (WP_243218550.1, 176 aa)
- Psd, Phosphatidylserine decarboxylase (COG0688; EC 4.1.1.65): KKZ03_RS03925 (WP_243220188.1, 286 aa)
- PgsA, Phosphatidylglycerophosphate synthase (COG0558; EC 2.7.8.5): KKZ03_RS08620 (WP_243221090.1, 187 aa)
- PgpA, Phosphatidylglycerophosphatase A (COG1267; EC 3.1.3.27): KKZ03_RS15105 (WP_243217633.1, 171 aa)
- PgpB, Membrane-associated phospholipid phosphatase (COG0671; EC 3.1.3.27): KKZ03_RS04225 (WP_243220265.1, 172 aa)
Not found in this genome: PlsB (COG2937)
